L-lysine degradation via saccharopine pathway in Rhabdonatronobacter sediminivivens

Class: Amino-acid degradation. Proteins placed by automatic annotation (unreviewed entries).

Sub-pathway: glutaryl-CoA from L-lysine
Step 6 of 6: dihydrolipoyllysine-residue succinyltransferase (EC 2.3.1.61). Genes: odhB (HUK65_14885, A0A7Z0L246)
  N(6)-[(R)-dihydrolipoyl]-L-lysyl-[protein] + succinyl-CoA = N(6)-[(R)-S(8)-succinyldihydrolipoyl]-L-lysyl-[protein] + CoA [RHEA:15213]
